Biotin metabolism - Mus musculus (house mouse)
KEGG pathway mmu00780
Organism: Mus musculus (house mouse) (Eukaryotes > Animals > Mammals > Rodents)
Class: Metabolism > Metabolism of cofactors and vitamins

Biotin (vitamin H or vitamin B7) is the essential cofactor of biotin-dependent carboxylases, such as pyruvate carboxylase and acetyl-CoA carboxylase. Mammals cannot synthesize biotin, while in bacteria, fungi, and plants it is synthesized from pimelate thioester through different pathways. In E. coli and many organisms, pimelate thioester is derived from malonyl-ACP. The pathway starts with the methylation to malonyl-ACP methyl ester, followed by the fatty acid chain elongation cycle to form pimeloyl-ACP methyl ester, which is then demethylated to form pimeloyl-ACP. Pimeloyl-ACP is converted to biotin through the final four steps in the biotin bicyclic ring assembly, which are conserved among biotin-producing organisms. In B. subtilis, biotin is derived from pimeloyl-ACP formed by oxidative cleavage of long-chain acyl-ACPs. Some bacteria synthesize biotin from pimeloyl-CoA derived from pimelate. Biotin is covalently attached to biotin-dependent carboxylase by biotin protein ligase, also known as holocarboxylase synthase in mammals, to form an active holocarboxylase. After degradation of the biotinylated carboxylase into biocytin, it is further degraded by biotinidase to release free biotin, which is recycled in holocarboxylase synthesis. Biotin is catabolized by beta-oxidation of the valeric acid side chain or oxidation of sulfur in the heterocyclic ring.

Reactions:
* Malonyl-[acp] methyl ester => 3-Ketoglutaryl-[acp] methyl ester. Malonyl-[acp] methyl ester + Malonyl-[acyl-carrier protein] <=> 3-Ketoglutaryl-[acp] methyl ester + CO2 + Acyl-carrier protein (R10115, EC 2.3.1.179). Catalysed by 3-oxoacyl-[acyl-carrier-protein] synthase II: Oxsm (71147).
* Glutaryl-[acp] methyl ester => 3-Ketopimeloyl-[acp] methyl ester. Glutaryl-[acp] methyl ester + Malonyl-[acyl-carrier protein] <=> 3-Ketopimeloyl-[acp] methyl ester + CO2 + Acyl-carrier protein (R10119, EC 2.3.1.179). Catalysed by 3-oxoacyl-[acyl-carrier-protein] synthase II: Oxsm.
* Biotin => Biotinyl-5'-AMP. ATP + Biotin <=> Diphosphate + Biotinyl-5'-AMP (R01074, EC 6.3.4.10, 6.3.4.11, 6.3.4.15, 6.3.4.9). Catalysed by biotin---protein ligase: Hlcs (110948).
* Biotinyl-5'-AMP => Holo-[carboxylase]. Biotinyl-5'-AMP + Apo-[carboxylase] <=> AMP + Holo-[carboxylase] (R05145, EC 6.3.4.10, 6.3.4.11, 6.3.4.15, 6.3.4.9). Catalysed by biotin---protein ligase: Hlcs.
* Biocytin => L-Lysine + Biotin. Biocytin + H2O <=> Biotin + L-Lysine (R01077, EC 3.5.1.12). Catalysed by biotinidase: Btd (26363).

Compounds on the reference map, across all species:
L-Lysine; Urea; Biotin; 7,8-Diaminononanoate; Pimeloyl-CoA; 8-Amino-7-oxononanoate; Malonyl-[acyl-carrier protein]; Biotinyl-CoA; Dethiobiotin; Pimelate; Biocytin; Biotinyl-5'-AMP; Holo-[carboxylase]; Malonyl-[acp] methyl ester; Pimeloyl-[acyl-carrier protein]; Pimeloyl-[acyl-carrier protein] methyl ester; 3-Ketoglutaryl-[acp] methyl ester; 3-Hydroxyglutaryl-[acp] methyl ester; Enoylglutaryl-[acp] methyl ester; Glutaryl-[acp] methyl ester; 3-Ketopimeloyl-[acp] methyl ester; 3-Hydroxypimeloyl-[acp] methyl ester; Enoylpimeloyl-[acp] methyl ester; Bisnorbiotin; Tetranorbiotin; Biotin sulfoxide; Biotin sulfone; Long-chain acyl-[acyl-carrier protein]; 8-Amino-7-(carboxyamino)nonanoate

Related pathways:
* Fatty acid biosynthesis; Lysine degradation

References:
* Lin S and Cronan JE. Closing in on complete pathways of biotin biosynthesis. Mol Biosyst 7:1811-21 (2011) doi:10.1039/c1mb05022b
* Lin S and Cronan JE. The BioC O-methyltransferase catalyzes methyl esterification of malonyl-acyl carrier protein, an essential step in biotin synthesis. J Biol Chem 287:37010-20 (2012) doi:10.1074/jbc.M112.410290
* Lin S et al. Biotin synthesis begins by hijacking the fatty acid synthetic pathway. Nat Chem Biol 6:682-8 (2010) doi:10.1038/nchembio.420
* Cronan JE and Lin S. Synthesis of the alpha,omega-dicarboxylic acid precursor of biotin by the canonical fatty acid biosynthetic pathway. Curr Opin Chem Biol 15:407-13 (2011) doi:10.1016/j.cbpa.2011.03.001
* Stok JE and De Voss J. Expression, purification, and characterization of BioI: a carbon-carbon bond cleaving cytochrome P450 involved in biotin biosynthesis in Bacillus subtilis. Arch Biochem Biophys 384:351-60 (2000) doi:10.1006/abbi.2000.2067
* Cryle MJ and Schlichting I. Structural insights from a P450 Carrier Protein complex reveal how specificity is achieved in the P450(BioI) ACP complex. Proc Natl Acad Sci U S A 105:15696-701 (2008) doi:10.1073/pnas.0805983105
* Bower S et al. Cloning, sequencing, and characterization of the Bacillus subtilis biotin biosynthetic operon. J Bacteriol 178:4122-30 (1996) PMID:8763940
* Ploux O et al. Investigation of the first step of biotin biosynthesis in Bacillus sphaericus. Purification and characterization of the pimeloyl-CoA synthase, and uptake of pimelate. Biochem J 287 ( Pt 3):685-90 (1992) PMID:1445232
* Rodionov DA et al. Conservation of the biotin regulon and the BirA regulatory signal in Eubacteria and Archaea. Genome Res 12:1507-16 (2002) doi:10.1101/gr.314502
* Sullivan JT et al. The bio operon on the acquired symbiosis island of Mesorhizobium sp. strain R7A includes a novel gene involved in pimeloyl-CoA synthesis. Microbiology 147:1315-22 (2001) doi:10.1099/00221287-147-5-1315
* Entcheva P et al. Functional analysis of Sinorhizobium meliloti genes involved in biotin synthesis and transport. Appl Environ Microbiol 68:2843-8 (2002) doi:10.1128/AEM.68.6.2843-2848.2002
* Zempleni J et al. Biotin. Biofactors 35:36-46 (2009) doi:10.1002/biof.8
* Zempleni J et al. Identification of biotin sulfone, bisnorbiotin methyl ketone, and tetranorbiotin-l-sulfoxide in human urine. Am J Clin Nutr 65:508-11 (1997) PMID:9022537
* Iwahara S et al. Bacterial degradation of biotin. 3. Metabolism of 14C-carbonyl-labeled biotin. J Biol Chem 244:1393-8 (1969) PMID:5775781
* Pierson DE and Campbell A. Cloning and nucleotide sequence of bisC, the structural gene for biotin sulfoxide reductase in Escherichia coli. J Bacteriol 172:2194-8 (1990) PMID:2180922
* Ezraty B et al. Methionine sulfoxide reduction and assimilation in Escherichia coli: new role for the biotin sulfoxide reductase BisC. J Bacteriol 187:231-7 (2005) doi:10.1128/JB.187.1.231-237.2005
* del Campillo-Campbell A et al. Enzymic reduction of d-biotin d-sulfoxide to d-biotin. Methods Enzymol 62:379-85 (1979) PMID:374979
* Pollock VV and Barber MJ. Biotin sulfoxide reductase. Heterologous expression and characterization of a functional molybdopterin guanine dinucleotide-containing enzyme. J Biol Chem 272:3355-62 (1997) PMID:9013576
* Nelson KJ and Rajagopalan KV. Studies on the interaction of NADPH with Rhodobacter sphaeroides biotin sulfoxide reductase. Biochemistry 43:11226-37 (2004) doi:10.1021/bi0490845
* Pinon V et al. Biotin synthesis in plants. The first committed step of the pathway is catalyzed by a cytosolic 7-keto-8-aminopelargonic acid synthase. Plant Physiol 139:1666-76 (2005) doi:10.1104/pp.105.070144
